A KEGG organism pathway
Organism: Nitrosopumilus maritimus (Prokaryotes > Archaea > Nitrososphaerota > Nitrosopumilus)
The steps and any description are KEGG's general ones. This genome's genes are matched to them by orthology.

Reaction sequence 1 (genes listed for only part of it):
(1) D-Glucose 1-phosphate => dTDP-glucose. dTTP + D-Glucose 1-phosphate <=> Diphosphate + dTDP-glucose (R02328, EC 2.7.7.24). Catalysed by glucose-1-phosphate thymidylyltransferase: Nmar_0124.
(2) dTDP-glucose => dTDP-4-oxo-6-deoxy-D-glucose. dTDP-glucose <=> dTDP-4-oxo-6-deoxy-D-glucose + H2O (R06513, EC 4.2.1.46). Catalysed by dTDP-glucose 4,6-dehydratase: Nmar_0125.
(3) dTDP-4-oxo-6-deoxy-D-glucose <=> dTDP-4-dehydro-beta-L-rhamnose (R06514, EC 5.1.3.13). Catalysed by dTDP-4-dehydrorhamnose 3,5-epimerase: Nmar_0145.
(4) dTDP-4-dehydro-beta-L-rhamnose => dTDP-L-rhamnose. Reaction R02777. No gene is listed for this step.

Further reactions:
  D-Glucose 1-phosphate <=> D-Glucose 6-phosphate (R08639, EC 5.4.2.2). Catalysed by phosphomannomutase / phosphoglucomutase: Nmar_0224.
  D-Glucose 6-phosphate <=> 1D-myo-Inositol 3-phosphate (R07324, EC 5.5.1.4). Catalysed by myo-inositol-1-phosphate synthase: Nmar_0649.
  1D-myo-Inositol 3-phosphate => myo-Inositol. 1D-myo-Inositol 3-phosphate + H2O <=> myo-Inositol + Orthophosphate (R01187, EC 3.1.3.25). Catalysed by myo-inositol-1(or 4)-monophosphatase: Nmar_0268.

This pathway is Streptomycin biosynthesis - Nitrosopumilus maritimus.
KEGG pathway nmr00521
Class: Metabolism > Biosynthesis of other secondary metabolites

Streptomycin is an aminocyclitol-aminoglycoside antibiotic produced by Streptomyces griseus. Streptomycin consists of aminocyclitol (streptidine), 6-deoxyhexose (streptose), and N-methyl-L-glucosamine moieties, which are formed by independent biosynthetic pathways. All of the moieties are derived from D-glucose. The streptidine moiety is synthesized via myo-inositol, which is then oxidized at C-1 and transaminated to give scyllo-inosamine. After phosphorylation, the compound is transamidinated by arginine. The same procedure is repeated at the C-3 position. The streptose moiety is made from D-glucose via a dTDP-glucose pathway. The exact biosynthetic route for the N-methyl-L-glucosamine moiety is unknown, though the biosynthetic gene cluster have been proposed.
